chitin biosynthesis in Chordaria linearis
Subsystem of 16bestgem Chordaria linearis, a genome-scale metabolic model of Chordaria linearis. It holds 3 reactions and 14 genes.

1. beta-D-Glucose 6-phosphate ketol-isomerase
   α-D-glucose 6-phosphate <-> β-D-fructofuranose 6-phosphate  (cytosol)
   Genes: (C_linearis_contig20_5061_1) or (C_linearis_contig2_4957_1) or (C_linearis_contig38_9451_1) or (C_linearis_contig38_9451_1 and C_linearis_contig20_5061_1) or (C_linearis_contig2_4729_1)

2. alpha-D-Glucose 1-phosphate 1,6-phosphomutase
   α-D-glucopyranose 1-phosphate <-> D-glucopyranose 6-phosphate  (cytosol)
   Genes: (C_linearis_contig50_11820_1) or (C_linearis_contig27_6724_1) or (C_linearis_contig24_6169_1) or (C_linearis_contig11_1223_1) or (C_linearis_contig2_4729_1)

3. UDP-N-acetyl-D-glucosamine:chitin
   UDP-N-acetyl-α-D-glucosamine + chitin -> UDP + chitin  (cytosol)
   Genes: (C_linearis_contig126_2140_1) or (C_linearis_contig21_5461_1) or (C_linearis_contig47_11146_1 and C_linearis_contig47_11145_1) or (C_linearis_contig29_7393_1) or (C_linearis_contig100_681_1)